One subsystem of EMBL GEMs Nocardioides terrae CGMCC 1 7056, a genome-scale metabolic model of Nocardioides terrae CGMCC 1 7056: 3 reactions and 4 genes.
The model file names no subsystems; reactions are grouped by the subsystem or pathway that their identifiers have in BiGG, VMH, KEGG or MetaCyc, so a group may be only a fragment of its pathway.

1. ACP1 FMN, EC 3.1.3.2
   FMN + H2O → Phosphate + Riboflavin  (cytosol)
   Genes: WP_091122484.1

2. GTP cyclohydrolase II
   GTP + 3 H2O → Formate + 2 H+ + Diphosphate + 2 5 Diamino 6 hydroxy 4 5 phosphoribosylamino pyrimidine  (cytosol)
   Genes: WP_091123274.1 or WP_091125265.1

3. Diaminohydroxyphosphoribosylaminopyrimidine deaminase
   H+ + H2O + 2 5 Diamino 6 hydroxy 4 5 phosphoribosylamino pyrimidine → 5-Amino-6-(5'-phosphoribosylamino)uracil + Ammonium  (cytosol)
   Genes: WP_091125414.1

Genes: WP_091122484.1, WP_091125414.1, WP_091123274.1, WP_091125265.1

Subsystem: Riboflavin metabolism